(R)-mevalonate degradation in Pseudoprimorskyibacter insulae

Class: Metabolic intermediate metabolism. Proteins placed by automatic annotation (unreviewed entries).

Sub-pathway: (S)-3-hydroxy-3-methylglutaryl-CoA from (R)-mevalonate
Step 1 of 1: hydroxymethylglutaryl-CoA reductase (EC 1.1.1.88). Genes: mvaA (PRI8871_01621, A0A2R8AUV6)
  (R)-mevalonate + 2 NAD(+) + CoA = (3S)-3-hydroxy-3-methylglutaryl-CoA + 2 NADH + 2 H(+) [RHEA:14833]
